A KEGG organism pathway
Organism: Gallaecimonas kandeliae (Prokaryotes > Bacteria > Enterobacteria > Gallaecimonas)
The steps and any description are KEGG's general ones. This genome's genes are matched to them by orthology.

Reaction sequence 1 (genes listed for only part of it):
Step 1: Sulfur-carrier protein => Adenylyl-[sulfur-carrier protein]. Reaction R07459. No gene is listed for this step.
Step 2: Adenylyl-[sulfur-carrier protein] => Thiocarboxy-[sulfur-carrier protein]. [Enzyme]-S-sulfanylcysteine + Adenylyl-[sulfur-carrier protein] + Reduced acceptor <=> AMP + Thiocarboxy-[sulfur-carrier protein] + [Enzyme]-cysteine + Acceptor (R07461, EC 2.8.1.4). Catalysed by tRNA uracil 4-sulfurtransferase: thiI (PVT67_14700).
Step 3: New starting compound: Glycine => Iminoglycine. Glycine + Oxygen <=> Iminoglycine + Hydrogen peroxide (R07463, EC 1.4.3.19). Catalysed by glycine oxidase: PVT67_00205.
Step 4: 1-Deoxy-D-xylulose 5-phosphate + Iminoglycine + Thiocarboxy-[sulfur-carrier protein] => 2-[(2R,5Z)-2-Carboxy-4-methylthiazol-5(2H)-ylidene]ethyl phosphate. 1-Deoxy-D-xylulose 5-phosphate + Iminoglycine + Thiocarboxy-[sulfur-carrier protein] <=> 2-[(2R,5Z)-2-Carboxy-4-methylthiazol-5(2H)-ylidene]ethyl phosphate + Sulfur-carrier protein + 2 H2O (R10247, EC 2.8.1.10). Catalysed by thiazole synthase: PVT67_00195.
Step 5: 2-[(2R,5Z)-2-Carboxy-4-methylthiazol-5(2H)-ylidene]ethyl phosphate => 2-(2-Carboxy-4-methylthiazol-5-yl)ethyl phosphate. Reaction R09977. No gene is listed for this step.
Step 6: New starting compound: Aminoimidazole ribotide => 4-Amino-2-methyl-5-(phosphooxymethyl)pyrimidine. Aminoimidazole ribotide + S-Adenosyl-L-methionine <=> 4-Amino-2-methyl-5-(phosphooxymethyl)pyrimidine + 5'-Deoxyadenosine + L-Methionine + Formate + CO (R03472, EC 4.1.99.17). Catalysed by phosphomethylpyrimidine synthase: thiC (PVT67_00210).
Step 7: 4-Amino-2-methyl-5-(phosphooxymethyl)pyrimidine => 4-Amino-5-hydroxymethyl-2-methylpyrimidine diphosphate. ATP + 4-Amino-2-methyl-5-(phosphooxymethyl)pyrimidine <=> ADP + 4-Amino-5-hydroxymethyl-2-methylpyrimidine diphosphate (R04509, EC 2.7.4.7). Catalysed by hydroxymethylpyrimidine/phosphomethylpyrimidine kinase: thiD (PVT67_06825).
Step 8: 4-Amino-5-hydroxymethyl-2-methylpyrimidine diphosphate + 2-(2-Carboxy-4-methylthiazol-5-yl)ethyl phosphate => Thiamin monophosphate. 4-Amino-5-hydroxymethyl-2-methylpyrimidine diphosphate + 2-(2-Carboxy-4-methylthiazol-5-yl)ethyl phosphate <=> Thiamin monophosphate + Diphosphate + CO2 (R10712, EC 2.5.1.3). Catalysed by thiamine-phosphate pyrophosphorylase: thiE (PVT67_00190).
Step 9: Thiamin monophosphate => Thiamin diphosphate. ATP + Thiamin monophosphate <=> ADP + Thiamin diphosphate (R00617, EC 2.7.4.16). Catalysed by thiamine-monophosphate kinase: thiL (PVT67_14755).

Reaction sequence 2 (genes listed for only part of it):
Step 1: 5-(2-Hydroxyethyl)-4-methylthiazole => 4-Methyl-5-(2-phosphooxyethyl)thiazole. Reaction R04448. No gene is listed for this step.
Step 2: New starting compound: 4-Amino-5-hydroxymethyl-2-methylpyrimidine => 4-Amino-2-methyl-5-(phosphooxymethyl)pyrimidine. ATP + 4-Amino-5-hydroxymethyl-2-methylpyrimidine <=> ADP + 4-Amino-2-methyl-5-(phosphooxymethyl)pyrimidine (R03471, EC 2.7.1.49). Catalysed by hydroxymethylpyrimidine/phosphomethylpyrimidine kinase: thiD.
Step 3: 4-Amino-2-methyl-5-(phosphooxymethyl)pyrimidine => 4-Amino-5-hydroxymethyl-2-methylpyrimidine diphosphate. Reaction R04509 (thiD), as in step 7 of reaction sequence 1.
Step 4: 4-Amino-5-hydroxymethyl-2-methylpyrimidine diphosphate + 4-Methyl-5-(2-phosphooxyethyl)thiazole => Thiamin monophosphate. 4-Amino-5-hydroxymethyl-2-methylpyrimidine diphosphate + 4-Methyl-5-(2-phosphooxyethyl)thiazole <=> Diphosphate + Thiamin monophosphate (R03223, EC 2.5.1.3). Catalysed by thiamine-phosphate pyrophosphorylase: thiE.

Further reactions:
Thiamin monophosphate => Thiamine. Thiamin monophosphate + H2O <=> Thiamine + Orthophosphate (R02135, EC 3.1.3.1, 3.1.3.100). Catalysed by alkaline phosphatase: PVT67_13730; ribosome biogenesis GTPase / thiamine phosphate phosphatase: rsgA (PVT67_15295).
Thiamin diphosphate => Thiamin monophosphate. Thiamin diphosphate + H2O <=> Thiamin monophosphate + Orthophosphate (R00615, EC 3.6.1.-). Catalysed by ribosome biogenesis GTPase / thiamine phosphate phosphatase: rsgA.
Thiamin diphosphate => Thiamin triphosphate. Thiamin diphosphate + ADP <=> Thiamin triphosphate + AMP (R11319, EC 2.7.4.3). Catalysed by adenylate kinase: adk (PVT67_12185).
D-Glyceraldehyde 3-phosphate + Pyruvate => 1-Deoxy-D-xylulose 5-phosphate. Pyruvate + D-Glyceraldehyde 3-phosphate <=> 1-Deoxy-D-xylulose 5-phosphate + CO2 (R05636, EC 2.2.1.7). Catalysed by 1-deoxy-D-xylulose-5-phosphate synthase: dxs (PVT67_14725).
[Enzyme]-cysteine + L-Cysteine => [Enzyme]-S-sulfanylcysteine. [Enzyme]-cysteine + L-Cysteine <=> [Enzyme]-S-sulfanylcysteine + L-Alanine (R07460, EC 2.8.1.7). Catalysed by cysteine desulfurase: PVT67_06875, PVT67_13475.

The pathway described above: Thiamine metabolism - Gallaecimonas kandeliae
KEGG pathway gkn00730
Class: Metabolism > Metabolism of cofactors and vitamins
